A KEGG organism pathway
Organism: Streptococcus ferus (Prokaryotes > Bacteria > Bacilli > Streptococcus)
Derived from the reference map by orthology, which does not show that the pathway is active here.

Interactions and regulation (reference wiring, genes placed by orthology)
- NCTC12278_00011 [ampC] inhibits beta-Lactam antibiotics.
- beta-Lactam antibiotics inhibits ponA_2, pbpD, ponA_1, penA and pbpX.
- beta-Lactam antibiotics indirectly activates oppA group (oppA, oppB, oppC, gsiA_1, gsiA_2).

Genes
- NCTC12278_00011: beta-lactamase [K01467; EC 3.5.2.6]
- oppA (NCTC12278_00280): oligopeptide ABC transporter substrate-binding protein [K15580]
- oppB (NCTC12278_00281): oligopeptide transport system, permease protein OppB [K15581]
- oppC (NCTC12278_00282): oligopeptide ABC transporter permease [K15582]
- gsiA_1 (NCTC12278_00283): di-tripeptide transporter ATP-binding protein [K15583]
- gsiA_2 (NCTC12278_00284): Oligopeptide transport ATP-binding protein OppF (TC 3.A.1.5.1) [K10823]
- ponA_2 (NCTC12278_00428): penicillin-binding protein 1a [K05366; EC 2.4.99.28, 3.4.16.4]
- pbpD (NCTC12278_00297): membrane carboxypeptidase, penicillin-binding protein 1b [K03693]
- ponA_1 (NCTC12278_00342): penicillin-binding protein 2A [K12555; EC 2.4.99.28, 3.4.16.4]
- penA (NCTC12278_00553): penicillin-binding protein 2B [K00687]
- pbpX (NCTC12278_00418): penicillin-binding protein 2X [K12556]

The pathway described above: beta-Lactam resistance - Streptococcus ferus
KEGG pathway sfer01501
Class: Human Diseases > Drug resistance: antimicrobial
